EMBL GEMs Sulfitobacter pseudonitzschiae SMR1: Purine and Pyrimidine Biosynthesis
Organism: Sulfitobacter pseudonitzschiae SMR1
22 reactions and 23 genes.
The model file names no subsystems; reactions are grouped by the subsystem or pathway that their identifiers have in BiGG, VMH, KEGG or MetaCyc, so a group may be only a fragment of its pathway.

1. Adenylosuccinate synthase, EC 6.3.4.4
   L-Aspartate + GTP + IMP → N6-(1,2-Dicarboxyethyl)-AMP + GDP + 2 H+ + Phosphate  (cytosol)
   Genes: WP_089419671.1

2. Adenylsuccinate lyase, EC 4.3.2.2
   N6-(1,2-Dicarboxyethyl)-AMP ⇌ AMP + Fumarate  (cytosol)
   Genes: WP_089419867.1

3. Adenylosuccinate lyase, EC 4.3.2.2
   (S)-2-[5-Amino-1-(5-phospho-D-ribosyl)imidazole-4-carboxamido]succinate ⇌ 5-Amino-1-(5-Phospho-D-ribosyl)imidazole-4-carboxamide + Fumarate  (cytosol)
   Genes: WP_089419867.1

4. Phosphoribosylaminoimidazolecarboxamide formyltransferase, EC 2.1.2.3
   10-Formyltetrahydrofolate + 5-Amino-1-(5-Phospho-D-ribosyl)imidazole-4-carboxamide ⇌ 5-Formamido-1-(5-phospho-D-ribosyl)imidazole-4-carboxamide + 5,6,7,8-Tetrahydrofolate  (cytosol)
   Genes: WP_089421444.1

5. IMP cyclohydrolase, EC 3.5.4.10
   H2O + IMP ⇌ 5-Formamido-1-(5-phospho-D-ribosyl)imidazole-4-carboxamide  (cytosol)
   Genes: WP_089421444.1

6. Phosphoribosylglycinamide formyltransferase, EC 2.1.2.2
   10-Formyltetrahydrofolate + N1-(5-Phospho-D-ribosyl)glycinamide ⇌ N2-Formyl-N1-(5-phospho-D-ribosyl)glycinamide + H+ + 5,6,7,8-Tetrahydrofolate  (cytosol)
   Genes: WP_089420166.1

7. Phosphoribosylformylglycinamidine synthase, EC 6.3.5.3
   ATP + N2-Formyl-N1-(5-phospho-D-ribosyl)glycinamide + L-Glutamine + H2O → ADP + 2-(Formamido)-N1-(5-phospho-D-ribosyl)acetamidine + L-Glutamate + H+ + Phosphate  (cytosol)
   Genes: WP_089420176.1 or WP_089420498.1

8. Phosphoribosylaminoimidazole synthase, EC 6.3.3.1
   ATP + 2-(Formamido)-N1-(5-phospho-D-ribosyl)acetamidine → ADP + 5-amino-1-(5-phospho-D-ribosyl)imidazole + 2 H+ + Phosphate  (cytosol)
   Genes: WP_089420165.1

9. Phosphoribosylaminoimidazole carboxylase, EC 6.3.4.18
   5-amino-1-(5-phospho-D-ribosyl)imidazole + ATP + Bicarbonate → 5-phosphoribosyl-5-carboxyaminoimidazole + ADP + H+ + Phosphate  (cytosol)
   Genes: WP_089422807.1

10. Phosphoribosylaminoimidazole carboxylase (mutase rxn), EC 5.4.99.18
   5-amino-1-(5-phospho-D-ribosyl)imidazole-4-carboxylate ⇌ 5-phosphoribosyl-5-carboxyaminoimidazole  (cytosol)
   Genes: WP_089421007.1 or WP_089422807.1

11. Aspartate carbamoyltransferase, EC 2.1.3.2
   L-Aspartate + Carbamoyl phosphate → N-Carbamoyl-L-aspartate + H+ + Phosphate  (cytosol)
   Genes: WP_089421082.1

12. Dihydroorotase, EC 3.5.2.3
   (S)-Dihydroorotate + H2O ⇌ N-Carbamoyl-L-aspartate + H+  (cytosol)
   Genes: WP_089420504.1 or WP_089421085.1

13. CTP synthase (glutamine), EC 6.3.4.2
   ATP + L-Glutamine + H2O + UTP → ADP + CTP + L-Glutamate + 2 H+ + Phosphate  (cytosol)
   Genes: WP_089419665.1

14. Dihydoorotic acid dehydrogenase  irreversible, EC 1.3.99.11
   (S)-Dihydroorotate + O2 → Hydrogen peroxide + Orotate  (cytosol)

15. Orotate phosphoribosyltransferase, EC 2.4.2.10
   Orotidine 5'-phosphate + Diphosphate ⇌ Orotate + 5-Phospho-alpha-D-ribose 1-diphosphate  (cytosol)
   Genes: WP_089420505.1

16. Glutamine phosphoribosyldiphosphate amidotransferase, EC 2.4.2.14
   L-Glutamine + H2O + 5-Phospho-alpha-D-ribose 1-diphosphate → L-Glutamate + Diphosphate + 5-Phospho-beta-D-ribosylamine  (cytosol)
   Genes: WP_089422247.1

17. Phosphoribosylglycinamide synthase, EC 6.3.4.13
   ATP + Glycine + 5-Phospho-beta-D-ribosylamine ⇌ ADP + N1-(5-Phospho-D-ribosyl)glycinamide + H+ + Phosphate  (cytosol)
   Genes: WP_089419685.1 or WP_089420165.1

18. IMP dehydrogenase, EC 1.1.1.205
   H2O + IMP + Nicotinamide adenine dinucleotide → H+ + Nicotinamide adenine dinucleotide - reduced + Xanthosine 5'-phosphate  (cytosol)
   Genes: WP_089420310.1

19. GMP synthase, EC 6.3.5.2
   ATP + Ammonium + Xanthosine 5'-phosphate → AMP + GMP + 2 H+ + Diphosphate  (cytosol)
   Genes: WP_089419219.1 or WP_089419653.1 or WP_089420368.1

20. GMP synthase, EC 6.3.5.2
   ATP + L-Glutamine + H2O + Xanthosine 5'-phosphate → AMP + L-Glutamate + GMP + 2 H+ + Diphosphate  (cytosol)
   Genes: WP_089419219.1 or WP_089419653.1 or WP_089420368.1

21. Orotidine-5'-phosphate decarboxylase, EC 4.1.1.23
   H+ + Orotidine 5'-phosphate → CO2 + UMP  (cytosol)
   Genes: WP_089419163.1 or WP_089421389.1

22. Phosphoribosylaminoimidazolesuccinocarboxamide synthase, EC 6.3.2.6
   5-amino-1-(5-phospho-D-ribosyl)imidazole-4-carboxylate + L-Aspartate + ATP → (S)-2-[5-Amino-1-(5-phospho-D-ribosyl)imidazole-4-carboxamido]succinate + ADP + H+ + Phosphate  (cytosol)
   Genes: WP_089420174.1